molybdenum cofactor biosynthesis

Organism: Quercus suber
Source: CorkoakCyc enzyme list, placed on PMN pathways by enzyme name (computationally predicted pathway/genome database)

Reaction steps:
1. S-adenosyl-L-methionine + GTP + a reduced two electron carrier => (8S)-3',8-cyclo-7,8-dihydroguanosine 5'-triphosphate + L-methionine + 5'-deoxyadenosine + an oxidized electron carrier + H+ (EC 4.1.99.22; RXN-8340)
   enzyme: GTP 3',8'-cyclase, encoded by LOC111989398, LOC112006530, LOC111995006, LOC111984424, LOC111999573, LOC112014774
2. (8S)-3',8-cyclo-7,8-dihydroguanosine 5'-triphosphate => cyclic pyranopterin phosphate + diphosphate (EC 4.6.1.17; RXN-17809)
   enzyme: cyclic pyranopterin monophosphate synthase, encoded by LOC111989398, LOC111995006, LOC111984424, LOC112014774
3. cyclic pyranopterin phosphate + 2 thiocarboxylated [small subunit of molybdopterin synthase] + H2O => molybdopterin + 2 small subunit of molybdopterin synthase + 3 H+ (EC 2.8.1.12; RXN-8342)
   enzyme: molybdopterin synthase, encoded by LOC112017279, LOC112026766, LOC111987290, LOC112002001, LOC112040498
   follows step 5
4. a small subunit of molybdopterin synthase + ATP + H+ => a carboxy-adenylated [small subunit of molybdopterin synthase] + diphosphate (EC 2.7.7.80; RXN-11361)
   enzyme: molybdopterin-synthase adenylyltransferase, encoded by LOC112003615, LOC112019718, LOC111993733, LOC112025484, LOC112037517
5. a carboxy-adenylated [small subunit of molybdopterin synthase] + a [molybdopterin synthase sulfurtransferase]-S-sulfanyl-L-cysteine + a reduced two electron carrier => a thiocarboxylated [small subunit of molybdopterin synthase] + a [molybdopterin synthase sulfurtransferase]-L-cysteine + AMP + an oxidized electron carrier + H+ (EC 2.8.1.11; RXN-12473)
   enzyme: molybdopterin synthase sulfurtransferase, encoded by LOC112003615, LOC112019718, LOC111993733, LOC112025484, LOC112037517
6. H+ + molybdopterin + ATP => adenylyl-molybdopterin + diphosphate (EC 2.7.7.75; RXN-8344)
   enzyme: molybdopterin adenylyltransferase, encoded by LOC112031428, LOC111987726
   follows step 3
7. adenylyl-molybdopterin + molybdate + H+ => MoO2-molybdopterin cofactor + AMP + H2O (EC 2.10.1.1; RXN-8348)
   enzyme: molybdopterin molybdotransferase, encoded by LOC112031428, LOC111987726
8. L-cysteine + an [L-cysteine desulfurase]-L-cysteine <=> L-alanine + an [L-cysteine desulfurase]-S-sulfanyl-L-cysteine (EC 2.8.1.7; RXN0-308)
   enzyme: L-cysteine:[protein cysteine] sulfurtransferase, encoded by LOC111990049, LOC112003724, LOC112008970, LOC112008978, LOC112029824, LOC112011089, LOC112014237, LOC112037851, LOC111987311

Genes (27): LOC111989398, LOC112006530, LOC111995006, LOC111984424, LOC111999573, LOC112014774, LOC112017279, LOC112026766, LOC111987290, LOC112002001, LOC112040498, LOC112003615, LOC112019718, LOC111993733, LOC112025484, LOC112037517, LOC112031428, LOC111987726, LOC111990049, LOC112003724, LOC112008970, LOC112008978, LOC112029824, LOC112011089, LOC112014237, LOC112037851, LOC111987311

Identifier: PWY-6823
Pathway class: Molybdenum-Containing Cofactor Biosynthesis
Linked pathways: molybdopterin -> molybdenum cofactor biosynthesis
Evidence in the reference record: experimental

Summary (from the reference record of this pathway):
General Background The transition element molybdenum (Mo) has been long known as an essential micronutrient across the kingdoms of plants, animals, fungi and bacteria. However, molybdate itself is catalytically inactive and, with the exception of bacterial nitrogenase, needs to be activated through complexation by a special cofactor. There are several molybdenum cofactors, including molybdopterin (MPT), guanylyl molybdenum cofactor (MGD), cytidylyl molybdenum cofactor, or others [PMID 1587808]. The chemical nature and biosynthesis of molybdenum cofactors have been investigated in detail in bacteria [PMID 7836363, 8514783, 8514782, 1587808, 14761975] and plants [PMID 16669776, 16784786, 12147719, 16234918, 9421926]. All of the different cofactors are synthesized from molybdopterin (MPT). The variability of the molybdenum cofactors found in bacteria is achieved by the attachment of GMP, AMP, IMP, or CMP to the phosphate group of MPT. The MPT structure is conserved in all organisms and it has been demonstrated that its biosynthesis is preserved in bacteria and plants alike. It is produced from GTP via cyclic pyranopterin monophosphate (precursor Z) in two steps catalyzed by cyclic pyranopterin monophosphate synthase and molybdopterin synthase [PMID 7890743]. The small subunits of MPT synthases from different organisms (such as the bacterial MoaD protein) contain a double glycine motif at the C terminus. The free carboxylate group of the terminal glycine is activated by an accessory protein (MoeB in bacteria, MOCS3 in humans and Cnx5 in plants) to a carboxy-adenylate form, which is then sulfurylated by a sulfurase, resulting in a thiocarboxylate. Each small subunit in the complex donates the sulfur atom of the thiocarboxylate to cyclic pyranopterin monophosphate, resulting in formation of molybdopterin [PMID 11459846]. The insertion of Mo into molybdopterin, forming the biologically active prosthetic group, is catalyzed in eukaryotes by a multifunctional two-domain protein. The protein first activates molybdopterin to adenylyl-molybdopterin [PMID 15504727, 9341109, 11554796, 12590921, 10823911] and then inserts molybdate into the cofactor in a step that involves AMP cleavage [PMID 16636046, 15504727]. In a somewhat analogous manner, in Escherichia coli the MoeA protein mediates ligation of Mo to molybdopterin while the MogA protein enhances this process in an ATP-dependent manner [PMID 17198377]. The insertion of Mo coincides with the release of copper bound to the molybdopterin dithiolate sulfur [PMID 15306815] which seems to play a more stabilizing role of MPT-AMP than being actively involved in Mo insertion [PMID 16636046]. About This Pathway A difference between the prokaryotic and eukaryotic pathways occurs early in the pathway. In the bacterial pathway, the cysteine desulfurase (IscS) transfers a sulfur atom from L-cysteine directly to the small subunit of the MPT synthase, MoaD. In the eukaryotic pathway the sulfur from L-cysteine is first transferred to a cysteine desulfurylase (NFS1) [PMID 18650437], which transfers it to the sulfurylase domain of MOCS3. The latter transfers the sulfur to the small subunit of the molybdopterin synthase. Other differences between the two pathways are at the enzyme level. Some of the eukaryotic enzymes are fusion proteins with two functional domains, each catalyzing a different step in the pathway, while the bacterial proteins are single domain enzymes and catalyze only a single step.
